Sulfate assimilation in Eudyptula minor

Class: Sulfur metabolism. Proteins placed by automatic annotation (unreviewed entries).

Other members. Genes: PAPSS2 (FQV19_0006248, A0A8J4K9A3), PAPSS1 (FQV19_0013489, A0A8J4MXZ1)
